EIF5A hypusination in Chelonia mydas

Class: Protein modification. Proteins placed by automatic annotation (unreviewed entries).

Member: deoxyhypusine monooxygenase (EC 1.14.99.29). Genes: DOHH (UY3_16809, M7ANI7)
  [eIF5A protein]-deoxyhypusine + AH2 + O2 = [eIF5A protein]-hypusine + A + H2O [RHEA:14101]
